Pathway: Fructose and mannose metabolism - Photorhabdus akhurstii
KEGG pathway pakh00051
Organism: Photorhabdus akhurstii (Prokaryotes > Bacteria > Enterobacteria > Photorhabdus)
Genes are placed on KEGG's reference pathway by orthology. The organism may not use every step.
Class: Metabolism > Carbohydrate metabolism

Reactions:
D-Fructose 6-phosphate <=> D-Mannose 6-phosphate. D-Mannose 6-phosphate <=> D-Fructose 6-phosphate (R00772, EC 5.3.1.8). Catalysed by mannose-6-phosphate isomerase: B0X70_12140.
D-Fructose 6-phosphate => D-Fructose 1,6-bisphosphate. ATP + D-Fructose 6-phosphate <=> ADP + D-Fructose 1,6-bisphosphate (R00756, EC 2.7.1.11). Catalysed by 6-phosphofructokinase 1: B0X70_24215.
D-Fructose 1,6-bisphosphate => D-Fructose 6-phosphate. D-Fructose 1,6-bisphosphate + H2O <=> D-Fructose 6-phosphate + Orthophosphate (R00762, EC 3.1.3.11). Catalysed by fructose-1,6-bisphosphatase I: B0X70_22915.
D-Fructose 1,6-bisphosphate <=> D-Glyceraldehyde 3-phosphate. D-Fructose 1,6-bisphosphate <=> Glycerone phosphate + D-Glyceraldehyde 3-phosphate (R01068, EC 4.1.2.13). Catalysed by fructose-bisphosphate aldolase, class II: B0X70_05125; fructose-bisphosphate aldolase, class I: B0X70_14180; fructose-bisphosphate aldolase / 2-amino-3,7-dideoxy-D-threo-hept-6-ulosonate synthase: B0X70_03095.
D-Glyceraldehyde 3-phosphate <=> Glycerone phosphate (R01015, EC 5.3.1.1). Catalysed by triosephosphate isomerase (TIM): B0X70_24205.
D-Fructose 1-phosphate <=> Glycerone phosphate + D-Glyceraldehyde (R02568, EC 4.1.2.13). Catalysed by fructose-bisphosphate aldolase, class II: B0X70_05125; fructose-bisphosphate aldolase, class I: B0X70_14180; fructose-bisphosphate aldolase / 2-amino-3,7-dideoxy-D-threo-hept-6-ulosonate synthase: B0X70_03095.
D-Fructose 1-phosphate => D-Fructose 1,6-bisphosphate. ATP + D-Fructose 1-phosphate <=> ADP + D-Fructose 1,6-bisphosphate (R13203, EC 2.7.1.56). Catalysed by 1-phosphofructokinase: B0X70_14610.
D-Fructose => D-Fructose 1-phosphate. Protein N(pi)-phospho-L-histidine + D-Fructose <=> Protein histidine + D-Fructose 1-phosphate (R03232, EC 2.7.1.202). Catalysed by fructose PTS system EIIBC or EIIC component: B0X70_10230.
D-Mannose => D-Mannose 6-phosphate. Protein N(pi)-phospho-L-histidine + D-Mannose <=> Protein histidine + D-Mannose 6-phosphate (R02630, EC 2.7.1.191). Catalysed by mannose PTS system EIIAB component: B0X70_13750; mannose PTS system EIIC component: B0X70_13755; mannose PTS system EIID component: B0X70_13760.
D-Sorbitol <=> D-Fructose. D-Sorbitol + NAD+ <=> D-Fructose + NADH + H+ (R00875, EC 1.1.1.14). Catalysed by L-iditol 2-dehydrogenase: B0X70_02255.
alpha-D-Glucose <=> D-Fructose (R00878, EC 5.3.1.5). Catalysed by xylose isomerase: B0X70_11650.
L-Fuculose => L-Fuculose 1-phosphate. ATP + L-Fuculose <=> ADP + L-Fuculose 1-phosphate (R03241, EC 2.7.1.51). Catalysed by L-fuculokinase: B0X70_20885.
L-Fuculose 1-phosphate => (S)-Lactaldehyde + Glycerone phosphate. L-Fuculose 1-phosphate <=> Glycerone phosphate + (S)-Lactaldehyde (R02262, EC 4.1.2.17). Catalysed by L-fuculose-phosphate aldolase: B0X70_20900.
D-Mannitol 1-phosphate <=> D-Fructose 6-phosphate. D-Mannitol 1-phosphate + NAD+ <=> D-Fructose 6-phosphate + NADH + H+ (R00758, EC 1.1.1.17). Catalysed by mannitol-1-phosphate 5-dehydrogenase: B0X70_11545.
Mannitol => D-Mannitol 1-phosphate. Protein N(pi)-phospho-L-histidine + Mannitol <=> Protein histidine + D-Mannitol 1-phosphate (R02704, EC 2.7.1.197). Catalysed by mannitol PTS system EIICBA or EIICB component: B0X70_11540.
